Organism: Columba livia. Proteins placed by automatic annotation (unreviewed entries).

Sub-pathway: UMP from uridine
Step 1 of 1: uridine/cytidine kinase (EC 2.7.1.48). Genes: UCKL1 (A306_00008257, A0A2I0M608)
  uridine + ATP = UMP + ADP + H(+) [RHEA:16825]
  cytidine + ATP = CMP + ADP + H(+) [RHEA:24674]
Step 1 of 1: uridine/cytidine kinase (EC 2.7.1.48). Genes: UCK1 (A306_00005982, A0A2I0M3Q3), UCK2 (A306_00004169, A0A2I0MBT0)
  cytidine + ATP = CMP + ADP + H(+) [RHEA:24674]
  uridine + ATP = UMP + ADP + H(+) [RHEA:16825]

Sub-pathway: uracil from uridine (phosphorylase route)
Step 1 of 1: uridine phosphorylase (EC 2.4.2.3); pyrimidine-nucleoside phosphorylase (EC 2.4.2.2). Genes: UPP1 (A306_00001726, A0A2I0MWF7)
  uridine + phosphate = alpha-D-ribose 1-phosphate + uracil [RHEA:24388]

Pathway: UMP biosynthesis via salvage pathway (pyrimidine metabolism) in Columba livia.
